Fatty acid biosynthesis in Agaricus bisporus var. burnettii JB137-S8

Class: Lipid metabolism. Proteins placed by automatic annotation (unreviewed entries).

Member: very-long-chain (3R)-3-hydroxyacyl-CoA dehydratase (EC 4.2.1.134). Genes: AGABI1DRAFT_71504 (K5WZC9)
  a very-long-chain (3R)-3-hydroxyacyl-CoA = a very-long-chain (2E)-enoyl-CoA + H2O [RHEA:45812]
Member: very-long-chain 3-oxoacyl-CoA reductase (EC 1.1.1.330). Genes: AGABI1DRAFT_112492 (K5XBT2)
  a very-long-chain (3R)-3-hydroxyacyl-CoA + NADP(+) = a very-long-chain 3-oxoacyl-CoA + NADPH + H(+) [RHEA:48680]
